Propanoate metabolism - Ctenopharyngodon idella (grass carp)
KEGG pathway cide00640
Organism: Ctenopharyngodon idella (grass carp) (Eukaryotes > Animals > Fishes > Cypriniformes)
Derived from the reference map by orthology, which does not show that the pathway is active here.
Class: Metabolism > Carbohydrate metabolism

[Propanoyl-CoA metabolism, propanoyl-CoA => succinyl-CoA (module M00741, complete in this genome)]
(1) Propanoyl-CoA => (S)-Methylmalonyl-CoA. ATP + Propanoyl-CoA + HCO3- <=> ADP + Orthophosphate + (S)-Methylmalonyl-CoA (R01859, EC 6.4.1.3). Catalysed by propionyl-CoA carboxylase alpha subunit: pcca (127509221); propionyl-CoA carboxylase beta subunit: pccb (127525734).
(2) (S)-Methylmalonyl-CoA <=> (R)-Methylmalonyl-CoA. (R)-Methylmalonyl-CoA <=> (S)-Methylmalonyl-CoA (R02765, EC 5.1.99.1). Catalysed by methylmalonyl-CoA/ethylmalonyl-CoA epimerase: mcee (127515461).
(3) (R)-Methylmalonyl-CoA <=> Succinyl-CoA (R00833, EC 5.4.99.2). Catalysed by methylmalonyl-CoA mutase: mmut (127502288).

[Malonate semialdehyde pathway, propanoyl-CoA => acetyl-CoA (module M00013, partly present)]
(1) Propanoyl-CoA <=> Propenoyl-CoA. Electron-transferring flavoprotein + Propanoyl-CoA <=> Reduced electron-transferring flavoprotein + Propenoyl-CoA (R04432, EC 1.3.8.1). Catalysed by butyryl-CoA dehydrogenase: acads (127519711). Alternatively: Propanoyl-CoA + Oxygen <=> Propenoyl-CoA + Hydrogen peroxide (R12356, EC 1.3.3.6). Catalysed by acyl-CoA oxidase: acox1 (127513804), acox3 (127516390).
(2) Propenoyl-CoA <=> 3-Hydroxypropionyl-CoA. 3-Hydroxypropionyl-CoA <=> Propenoyl-CoA + H2O (R03045, EC 4.2.1.17). Catalysed by enoyl-CoA hydratase: echs1 (127525497); enoyl-CoA hydratase / 3-hydroxyacyl-CoA dehydrogenase / 3,2-trans-enoyl-CoA isomerase: ehhadh (127518238); enoyl-CoA hydratase / long-chain 3-hydroxyacyl-CoA dehydrogenase: hadhab (127498262), hadhaa (127502128).
(3) 3-Hydroxypropionyl-CoA => 3-Hydroxypropanoate. 3-Hydroxypropanoate + CoA <=> 3-Hydroxypropionyl-CoA + H2O (R03158, EC 3.1.2.4). Catalysed by 3-hydroxyisobutyryl-CoA hydrolase: hibch (127518637).
(4) 3-Hydroxypropanoate <=> 3-Oxopropanoate. Reaction R01608. No gene is listed for this step.
(5) 3-Oxopropanoate => Acetyl-CoA. 3-Oxopropanoate + CoA + NAD+ <=> Acetyl-CoA + CO2 + NADH + H+ (R00705, EC 1.2.1.18, 1.2.1.27). Catalysed by malonate-semialdehyde dehydrogenase (acetylating) / methylmalonate-semialdehyde dehydrogenase: aldh6a1 (127499224). Alternatively: 3-Oxopropanoate + CoA + NADP+ <=> Acetyl-CoA + CO2 + NADPH + H+ (R00706, EC 1.2.1.18). Catalysed by malonate-semialdehyde dehydrogenase (acetylating) / methylmalonate-semialdehyde dehydrogenase: aldh6a1.

[Further reactions]
* Propanoyl-CoA <=> Propionyladenylate. Propionyladenylate + CoA <=> AMP + Propanoyl-CoA (R00926, EC 6.2.1.1, 6.2.1.17). Catalysed by acetyl-CoA synthetase: acss1 (127498950), acss2 (127504995), acss2l (127507092); propionyl-CoA synthetase: acss3 (127510735).
* Propionyladenylate <=> Propanoate. ATP + Propanoate <=> Diphosphate + Propionyladenylate (R01354, EC 6.2.1.1, 6.2.1.17). Catalysed by acetyl-CoA synthetase: acss1, acss2, acss2l; propionyl-CoA synthetase: acss3.
* Thiamin diphosphate + 2-Oxobutanoate => 2-(alpha-Hydroxypropyl)thiamine diphosphate. 2-Oxobutanoate + Thiamin diphosphate <=> 2-(alpha-Hydroxypropyl)thiamine diphosphate + CO2 (R10996, EC 1.2.4.4). Catalysed by 2-oxoisovalerate dehydrogenase E1 component subunit alpha: bckdha (127499548); 2-oxoisovalerate dehydrogenase E1 component subunit beta: bckdhb (127497191).
* 2-(alpha-Hydroxypropyl)thiamine diphosphate + Enzyme N6-(lipoyl)lysine <=> Enzyme N6-(S-propyldihydrolipoyl)lysine + Thiamin diphosphate (R10997, EC 1.2.4.4). Catalysed by 2-oxoisovalerate dehydrogenase E1 component subunit alpha: bckdha; 2-oxoisovalerate dehydrogenase E1 component subunit beta: bckdhb.
* Enzyme N6-(S-propyldihydrolipoyl)lysine => Enzyme N6-(dihydrolipoyl)lysine + Propanoyl-CoA. Propanoyl-CoA + Enzyme N6-(dihydrolipoyl)lysine <=> CoA + Enzyme N6-(S-propyldihydrolipoyl)lysine (R10998, EC 2.3.1.168). Catalysed by 2-oxoisovalerate dehydrogenase E2 component (dihydrolipoyl transacylase): dbt (127520542).
* Enzyme N6-(dihydrolipoyl)lysine => Enzyme N6-(lipoyl)lysine. Enzyme N6-(dihydrolipoyl)lysine + NAD+ <=> Enzyme N6-(lipoyl)lysine + NADH + H+ (R07618, EC 1.8.1.4). Catalysed by dihydrolipoyl dehydrogenase: dldh (127507420).
* beta-Alanine <=> 3-Oxopropanoate. beta-Alanine + 2-Oxoglutarate <=> 3-Oxopropanoate + L-Glutamate (R00908, EC 2.6.1.19). Catalysed by 4-aminobutyrate aminotransferase / (S)-3-amino-2-methylpropionate transaminase: abat (127508545).
* Acetyl-CoA => Malonyl-CoA. ATP + Acetyl-CoA + HCO3- <=> ADP + Orthophosphate + Malonyl-CoA (R00742, EC 6.4.1.2). Catalysed by acetyl-CoA carboxylase / biotin carboxylase 2: acacb (127512572); acetyl-CoA carboxylase / biotin carboxylase 1: acaca (127512192).
* Malonyl-CoA => Acetyl-CoA. Malonyl-CoA <=> Acetyl-CoA + CO2 (R00233, EC 4.1.1.9). Catalysed by malonyl-CoA decarboxylase: mlycd (127499350).
* (S)-Methylmalonyl-CoA => Propanoyl-CoA. (S)-Methylmalonyl-CoA <=> Propanoyl-CoA + CO2 (R00923, EC 4.1.1.-). Catalysed by ethylmalonyl-CoA/methylmalonyl-CoA decarboxylase: echdc1 (127497726).
* (S)-Methylmalonate semialdehyde => Propanoyl-CoA. (S)-Methylmalonate semialdehyde + CoA + NAD+ <=> Propanoyl-CoA + CO2 + NADH + H+ (R00935, EC 1.2.1.27). Catalysed by malonate-semialdehyde dehydrogenase (acetylating) / methylmalonate-semialdehyde dehydrogenase: aldh6a1.
* Succinate <=> Succinyl-CoA. GTP + Succinate + CoA <=> GDP + Orthophosphate + Succinyl-CoA (R00432, EC 6.2.1.4). Catalysed by succinyl-CoA synthetase alpha subunit: suclg1 (127514974); succinyl-CoA synthetase beta subunit: sucla2 (127514735), suclg2 (127522317).
* 2-Hydroxybutanoic acid <=> 2-Oxobutanoate. 2-Hydroxybutanoic acid + NAD+ <=> 2-Oxobutanoate + NADH + H+ (R01000, EC 1.1.1.27). Catalysed by L-lactate dehydrogenase: ldhbb (127506628), ldha (127506701), ldhba (127510980).

[Modules complete in this genome]
* Propanoyl-CoA metabolism, propanoyl-CoA => succinyl-CoA (M00741)
